Peptide metabolism in Lelliottia amnigena
Subsystem of Lelliottia_amnigena_S3_bc3_testmultiplegenomes (TheMEMOLab/SalmonMicrobialGenomeAtlas_SMGA), a genome-scale metabolic model of Lelliottia amnigena. It holds 18 reactions and 7 genes.

1. Hydrolysis of L-alanyl-L-aspartate (ALAASP1c)
   L-alanyl-L-aspartate + H2O ⇌ L-alanine + L-aspartate  (cytosol)
   Genes: (Lelliottia_amnigena_S3_bc3__testmultiplegenomes.RAST.CDS.4113 or Lelliottia_amnigena_S3_bc3__testmultiplegenomes.RAST.CDS.3330) or Lelliottia_amnigena_S3_bc3__testmultiplegenomes.RAST.CDS.3937 or Lelliottia_amnigena_S3_bc3__testmultiplegenomes.RAST.CDS.4059 or (Lelliottia_amnigena_S3_bc3__testmultiplegenomes.RAST.CDS.1952 or Lelliottia_amnigena_S3_bc3__testmultiplegenomes.RAST.CDS.1177) or Lelliottia_amnigena_S3_bc3__testmultiplegenomes.RAST.CDS.3937 or Lelliottia_amnigena_S3_bc3__testmultiplegenomes.RAST.CDS.1218

2. Hydrolysis of L-alanyl-L-glutamine (ALAGLN1c)
   L-alanyl-L-glutamine + H2O ⇌ L-alanine + L-glutamine  (cytosol)
   Genes: (Lelliottia_amnigena_S3_bc3__testmultiplegenomes.RAST.CDS.3330 or Lelliottia_amnigena_S3_bc3__testmultiplegenomes.RAST.CDS.4113) or Lelliottia_amnigena_S3_bc3__testmultiplegenomes.RAST.CDS.3937 or Lelliottia_amnigena_S3_bc3__testmultiplegenomes.RAST.CDS.4059 or (Lelliottia_amnigena_S3_bc3__testmultiplegenomes.RAST.CDS.1952 or Lelliottia_amnigena_S3_bc3__testmultiplegenomes.RAST.CDS.1177) or Lelliottia_amnigena_S3_bc3__testmultiplegenomes.RAST.CDS.3937 or Lelliottia_amnigena_S3_bc3__testmultiplegenomes.RAST.CDS.1218

3. Hydrolysis of L-alanyl-L-glutamate (ALAGLU1c)
   L-alanyl-L-glutamate + H2O ⇌ L-alanine + L-glutamate  (cytosol)
   Genes: (Lelliottia_amnigena_S3_bc3__testmultiplegenomes.RAST.CDS.4113 or Lelliottia_amnigena_S3_bc3__testmultiplegenomes.RAST.CDS.3330) or Lelliottia_amnigena_S3_bc3__testmultiplegenomes.RAST.CDS.3937 or Lelliottia_amnigena_S3_bc3__testmultiplegenomes.RAST.CDS.4059 or (Lelliottia_amnigena_S3_bc3__testmultiplegenomes.RAST.CDS.1177 or Lelliottia_amnigena_S3_bc3__testmultiplegenomes.RAST.CDS.1952) or Lelliottia_amnigena_S3_bc3__testmultiplegenomes.RAST.CDS.3937 or Lelliottia_amnigena_S3_bc3__testmultiplegenomes.RAST.CDS.1218

4. Hydrolysis of L-alanylglycine (ALAGLY1c)
   L-alanylglycine + H2O ⇌ L-alanine + Glycine  (cytosol)
   Genes: (Lelliottia_amnigena_S3_bc3__testmultiplegenomes.RAST.CDS.3330 or Lelliottia_amnigena_S3_bc3__testmultiplegenomes.RAST.CDS.4113) or Lelliottia_amnigena_S3_bc3__testmultiplegenomes.RAST.CDS.3937 or Lelliottia_amnigena_S3_bc3__testmultiplegenomes.RAST.CDS.4059 or (Lelliottia_amnigena_S3_bc3__testmultiplegenomes.RAST.CDS.1952 or Lelliottia_amnigena_S3_bc3__testmultiplegenomes.RAST.CDS.1177) or Lelliottia_amnigena_S3_bc3__testmultiplegenomes.RAST.CDS.3937 or Lelliottia_amnigena_S3_bc3__testmultiplegenomes.RAST.CDS.1218

5. Hydrolysis of L-alanyl-L-histidine (ALAHIS1c)
   L-alanyl-L-histidine + H2O ⇌ L-alanine + L-histidine  (cytosol)
   Genes: (Lelliottia_amnigena_S3_bc3__testmultiplegenomes.RAST.CDS.4113 or Lelliottia_amnigena_S3_bc3__testmultiplegenomes.RAST.CDS.3330) or Lelliottia_amnigena_S3_bc3__testmultiplegenomes.RAST.CDS.3937 or Lelliottia_amnigena_S3_bc3__testmultiplegenomes.RAST.CDS.4059 or (Lelliottia_amnigena_S3_bc3__testmultiplegenomes.RAST.CDS.1952 or Lelliottia_amnigena_S3_bc3__testmultiplegenomes.RAST.CDS.1177) or Lelliottia_amnigena_S3_bc3__testmultiplegenomes.RAST.CDS.3937 or Lelliottia_amnigena_S3_bc3__testmultiplegenomes.RAST.CDS.1218

6. Hydrolysis of L-alanyl-L-leucine (ALALEU1c)
   L-alanyl-L-leucine + H2O ⇌ L-alanine + L-leucine  (cytosol)
   Genes: (Lelliottia_amnigena_S3_bc3__testmultiplegenomes.RAST.CDS.3330 or Lelliottia_amnigena_S3_bc3__testmultiplegenomes.RAST.CDS.4113) or Lelliottia_amnigena_S3_bc3__testmultiplegenomes.RAST.CDS.3937 or Lelliottia_amnigena_S3_bc3__testmultiplegenomes.RAST.CDS.4059 or (Lelliottia_amnigena_S3_bc3__testmultiplegenomes.RAST.CDS.1952 or Lelliottia_amnigena_S3_bc3__testmultiplegenomes.RAST.CDS.1177) or Lelliottia_amnigena_S3_bc3__testmultiplegenomes.RAST.CDS.3937 or Lelliottia_amnigena_S3_bc3__testmultiplegenomes.RAST.CDS.1218

7. Hydrolysis of L-alanyl-L-threonine (ALATHR1c)
   L-alanyl-L-threonine + H2O ⇌ L-alanine + L-threonine  (cytosol)
   Genes: (Lelliottia_amnigena_S3_bc3__testmultiplegenomes.RAST.CDS.4113 or Lelliottia_amnigena_S3_bc3__testmultiplegenomes.RAST.CDS.3330) or Lelliottia_amnigena_S3_bc3__testmultiplegenomes.RAST.CDS.3937 or Lelliottia_amnigena_S3_bc3__testmultiplegenomes.RAST.CDS.4059 or (Lelliottia_amnigena_S3_bc3__testmultiplegenomes.RAST.CDS.1952 or Lelliottia_amnigena_S3_bc3__testmultiplegenomes.RAST.CDS.1177) or Lelliottia_amnigena_S3_bc3__testmultiplegenomes.RAST.CDS.3937 or Lelliottia_amnigena_S3_bc3__testmultiplegenomes.RAST.CDS.1218

8. Hydrolysis of L-methionyl-L-alanine (METALA1c)
   H2O + L-methionyl-L-alanine ⇌ L-alanine + L-methionine  (cytosol)
   Genes: (Lelliottia_amnigena_S3_bc3__testmultiplegenomes.RAST.CDS.3330 or Lelliottia_amnigena_S3_bc3__testmultiplegenomes.RAST.CDS.4113) or Lelliottia_amnigena_S3_bc3__testmultiplegenomes.RAST.CDS.3937 or Lelliottia_amnigena_S3_bc3__testmultiplegenomes.RAST.CDS.4059 or (Lelliottia_amnigena_S3_bc3__testmultiplegenomes.RAST.CDS.1952 or Lelliottia_amnigena_S3_bc3__testmultiplegenomes.RAST.CDS.1177) or Lelliottia_amnigena_S3_bc3__testmultiplegenomes.RAST.CDS.3937 or Lelliottia_amnigena_S3_bc3__testmultiplegenomes.RAST.CDS.1218

9. Hydrolysis of Glycyl-L-methionine (GLYMET1c)
   Glycyl-L-methionine + H2O ⇌ Glycine + L-methionine  (cytosol)
   Genes: (Lelliottia_amnigena_S3_bc3__testmultiplegenomes.RAST.CDS.4113 or Lelliottia_amnigena_S3_bc3__testmultiplegenomes.RAST.CDS.3330) or Lelliottia_amnigena_S3_bc3__testmultiplegenomes.RAST.CDS.3937 or Lelliottia_amnigena_S3_bc3__testmultiplegenomes.RAST.CDS.4059 or (Lelliottia_amnigena_S3_bc3__testmultiplegenomes.RAST.CDS.1952 or Lelliottia_amnigena_S3_bc3__testmultiplegenomes.RAST.CDS.1177) or Lelliottia_amnigena_S3_bc3__testmultiplegenomes.RAST.CDS.3937 or Lelliottia_amnigena_S3_bc3__testmultiplegenomes.RAST.CDS.1218

10. Hydrolysis of Glycyl-L-asparagine (GLYASN1c)
   Glycyl-L-asparagine + H2O ⇌ L-asparagine + Glycine  (cytosol)
   Genes: (Lelliottia_amnigena_S3_bc3__testmultiplegenomes.RAST.CDS.3330 or Lelliottia_amnigena_S3_bc3__testmultiplegenomes.RAST.CDS.4113) or Lelliottia_amnigena_S3_bc3__testmultiplegenomes.RAST.CDS.3937 or Lelliottia_amnigena_S3_bc3__testmultiplegenomes.RAST.CDS.4059 or (Lelliottia_amnigena_S3_bc3__testmultiplegenomes.RAST.CDS.1177 or Lelliottia_amnigena_S3_bc3__testmultiplegenomes.RAST.CDS.1952) or Lelliottia_amnigena_S3_bc3__testmultiplegenomes.RAST.CDS.3937 or Lelliottia_amnigena_S3_bc3__testmultiplegenomes.RAST.CDS.1218

11. Hydrolysis of Glycyl-L-aspartate (GLYASP1c)
   Glycyl-L-aspartate + H2O ⇌ L-aspartate + Glycine  (cytosol)
   Genes: (Lelliottia_amnigena_S3_bc3__testmultiplegenomes.RAST.CDS.4113 or Lelliottia_amnigena_S3_bc3__testmultiplegenomes.RAST.CDS.3330) or Lelliottia_amnigena_S3_bc3__testmultiplegenomes.RAST.CDS.3937 or Lelliottia_amnigena_S3_bc3__testmultiplegenomes.RAST.CDS.4059 or (Lelliottia_amnigena_S3_bc3__testmultiplegenomes.RAST.CDS.1952 or Lelliottia_amnigena_S3_bc3__testmultiplegenomes.RAST.CDS.1177) or Lelliottia_amnigena_S3_bc3__testmultiplegenomes.RAST.CDS.3937 or Lelliottia_amnigena_S3_bc3__testmultiplegenomes.RAST.CDS.1218

12. Hydrolysis of Glycyl-L-glutamine (GLYGLN1c)
   Glycyl-L-glutamine + H2O ⇌ L-glutamine + Glycine  (cytosol)
   Genes: (Lelliottia_amnigena_S3_bc3__testmultiplegenomes.RAST.CDS.3330 or Lelliottia_amnigena_S3_bc3__testmultiplegenomes.RAST.CDS.4113) or Lelliottia_amnigena_S3_bc3__testmultiplegenomes.RAST.CDS.3937 or Lelliottia_amnigena_S3_bc3__testmultiplegenomes.RAST.CDS.4059 or (Lelliottia_amnigena_S3_bc3__testmultiplegenomes.RAST.CDS.1177 or Lelliottia_amnigena_S3_bc3__testmultiplegenomes.RAST.CDS.1952) or Lelliottia_amnigena_S3_bc3__testmultiplegenomes.RAST.CDS.3937 or Lelliottia_amnigena_S3_bc3__testmultiplegenomes.RAST.CDS.1218

13. Hydrolysis of Glycyl-L-glutamate (GLYGLU1c)
   Glycyl-L-glutamate + H2O ⇌ L-glutamate + Glycine  (cytosol)
   Genes: (Lelliottia_amnigena_S3_bc3__testmultiplegenomes.RAST.CDS.3330 or Lelliottia_amnigena_S3_bc3__testmultiplegenomes.RAST.CDS.4113) or Lelliottia_amnigena_S3_bc3__testmultiplegenomes.RAST.CDS.3937 or Lelliottia_amnigena_S3_bc3__testmultiplegenomes.RAST.CDS.4059 or (Lelliottia_amnigena_S3_bc3__testmultiplegenomes.RAST.CDS.1177 or Lelliottia_amnigena_S3_bc3__testmultiplegenomes.RAST.CDS.1952) or Lelliottia_amnigena_S3_bc3__testmultiplegenomes.RAST.CDS.3937 or Lelliottia_amnigena_S3_bc3__testmultiplegenomes.RAST.CDS.1218

14. Hydrolysis of Glycylleucine (GLYLEUHYDROc), EC 3.4.11.2
   Glycylleucine + H2O ⇌ Glycine + L-leucine  (cytosol)
   Genes: (Lelliottia_amnigena_S3_bc3__testmultiplegenomes.RAST.CDS.3330 or Lelliottia_amnigena_S3_bc3__testmultiplegenomes.RAST.CDS.4113) or Lelliottia_amnigena_S3_bc3__testmultiplegenomes.RAST.CDS.3937 or Lelliottia_amnigena_S3_bc3__testmultiplegenomes.RAST.CDS.4059 or (Lelliottia_amnigena_S3_bc3__testmultiplegenomes.RAST.CDS.1952 or Lelliottia_amnigena_S3_bc3__testmultiplegenomes.RAST.CDS.1177) or Lelliottia_amnigena_S3_bc3__testmultiplegenomes.RAST.CDS.3937 or Lelliottia_amnigena_S3_bc3__testmultiplegenomes.RAST.CDS.1218

15. Hydrolysis of Glycylphenylalanine (GLYPHEHYc), EC 3.4.11.2, 3.4.13
   Glycylphenylalanine + H2O ⇌ Glycine + L-phenylalanine  (cytosol)
   Genes: (Lelliottia_amnigena_S3_bc3__testmultiplegenomes.RAST.CDS.3330 or Lelliottia_amnigena_S3_bc3__testmultiplegenomes.RAST.CDS.4113) or Lelliottia_amnigena_S3_bc3__testmultiplegenomes.RAST.CDS.3937 or Lelliottia_amnigena_S3_bc3__testmultiplegenomes.RAST.CDS.4059 or (Lelliottia_amnigena_S3_bc3__testmultiplegenomes.RAST.CDS.1177 or Lelliottia_amnigena_S3_bc3__testmultiplegenomes.RAST.CDS.1952) or Lelliottia_amnigena_S3_bc3__testmultiplegenomes.RAST.CDS.3937 or Lelliottia_amnigena_S3_bc3__testmultiplegenomes.RAST.CDS.1218

16. Hydrolysis of Prolylglycine (GLYPROPRO1c), EC 3.4.13.18
   Glycylproline + H2O ⇌ Glycine + L-proline  (cytosol)
   Genes: (Lelliottia_amnigena_S3_bc3__testmultiplegenomes.RAST.CDS.4113 or Lelliottia_amnigena_S3_bc3__testmultiplegenomes.RAST.CDS.3330) or Lelliottia_amnigena_S3_bc3__testmultiplegenomes.RAST.CDS.3937 or Lelliottia_amnigena_S3_bc3__testmultiplegenomes.RAST.CDS.4059 or (Lelliottia_amnigena_S3_bc3__testmultiplegenomes.RAST.CDS.1952 or Lelliottia_amnigena_S3_bc3__testmultiplegenomes.RAST.CDS.1177) or Lelliottia_amnigena_S3_bc3__testmultiplegenomes.RAST.CDS.3937 or Lelliottia_amnigena_S3_bc3__testmultiplegenomes.RAST.CDS.1218

17. Hydrolysis of Glycyl-L-tyrosine (GLYTYR1c)
   Glycyl-L-tyrosine + H2O ⇌ Glycine + L-tyrosine  (cytosol)
   Genes: (Lelliottia_amnigena_S3_bc3__testmultiplegenomes.RAST.CDS.4113 or Lelliottia_amnigena_S3_bc3__testmultiplegenomes.RAST.CDS.3330) or Lelliottia_amnigena_S3_bc3__testmultiplegenomes.RAST.CDS.3937 or Lelliottia_amnigena_S3_bc3__testmultiplegenomes.RAST.CDS.4059 or (Lelliottia_amnigena_S3_bc3__testmultiplegenomes.RAST.CDS.1177 or Lelliottia_amnigena_S3_bc3__testmultiplegenomes.RAST.CDS.1952) or Lelliottia_amnigena_S3_bc3__testmultiplegenomes.RAST.CDS.3937 or Lelliottia_amnigena_S3_bc3__testmultiplegenomes.RAST.CDS.1218

18. Gly-Cys aminopeptidase (AMPTASEGC)
   Gly-Cys + H2O → L-cysteine + Glycine  (cytosol)
   Genes: (Lelliottia_amnigena_S3_bc3__testmultiplegenomes.RAST.CDS.4113 or Lelliottia_amnigena_S3_bc3__testmultiplegenomes.RAST.CDS.3330) or Lelliottia_amnigena_S3_bc3__testmultiplegenomes.RAST.CDS.3937 or Lelliottia_amnigena_S3_bc3__testmultiplegenomes.RAST.CDS.4059 or (Lelliottia_amnigena_S3_bc3__testmultiplegenomes.RAST.CDS.1177 or Lelliottia_amnigena_S3_bc3__testmultiplegenomes.RAST.CDS.1952) or Lelliottia_amnigena_S3_bc3__testmultiplegenomes.RAST.CDS.3937 or Lelliottia_amnigena_S3_bc3__testmultiplegenomes.RAST.CDS.1218

Genes: Lelliottia_amnigena_S3_bc3__testmultiplegenomes.RAST.CDS.4113, Lelliottia_amnigena_S3_bc3__testmultiplegenomes.RAST.CDS.3330, Lelliottia_amnigena_S3_bc3__testmultiplegenomes.RAST.CDS.3937, Lelliottia_amnigena_S3_bc3__testmultiplegenomes.RAST.CDS.4059, Lelliottia_amnigena_S3_bc3__testmultiplegenomes.RAST.CDS.1952, Lelliottia_amnigena_S3_bc3__testmultiplegenomes.RAST.CDS.1177, Lelliottia_amnigena_S3_bc3__testmultiplegenomes.RAST.CDS.1218